# Pavir.2KG005200 targets

Organism: Panicum virgatum
Source: PlantRegMap

Genes with the motif in their promoter (556):
Pavir.1KG003300, Pavir.1KG013600, Pavir.1KG032200, Pavir.1KG039400, Pavir.1KG052600, Pavir.1KG069200, Pavir.1KG074300, Pavir.1KG075200, Pavir.1KG093100, Pavir.1KG097700, Pavir.1KG099200, Pavir.1KG099400, Pavir.1KG127600, Pavir.1KG136000, Pavir.1KG142600, Pavir.1KG165100, Pavir.1KG166200, Pavir.1KG192300, Pavir.1KG199400, Pavir.1KG217500, Pavir.1KG217600, Pavir.1KG302300, Pavir.1KG327200, Pavir.1KG336800, Pavir.1KG338000,
Pavir.1KG342600, Pavir.1KG354100, Pavir.1KG359600, Pavir.1KG385400, Pavir.1KG401300, Pavir.1KG416800, Pavir.1KG419600, Pavir.1KG432000, Pavir.1KG457100, Pavir.1KG460200, Pavir.1KG461700, Pavir.1KG478400, Pavir.1KG479700, Pavir.1KG479800, Pavir.1KG493700, Pavir.1KG532100, Pavir.1KG558000, Pavir.1NG038800, Pavir.1NG056100, Pavir.1NG063000, Pavir.1NG081900, Pavir.1NG146600, Pavir.1NG146700, Pavir.1NG150400, Pavir.1NG151900,
Pavir.1NG158900, Pavir.1NG207900, Pavir.1NG210100, Pavir.1NG211800, Pavir.1NG232000, Pavir.1NG240600, Pavir.1NG269200, Pavir.1NG383200, Pavir.1NG391300, Pavir.1NG410500, Pavir.1NG452500, Pavir.1NG484700, Pavir.1NG504700, Pavir.2KG043700, Pavir.2KG072800, Pavir.2KG081300, Pavir.2KG111600, Pavir.2KG117700, Pavir.2KG147000, Pavir.2KG226300, Pavir.2KG240800, Pavir.2KG265700, Pavir.2KG299600, Pavir.2KG306700, Pavir.2KG336500,
Pavir.2KG357100, Pavir.2KG369000, Pavir.2KG373100, Pavir.2KG392900, Pavir.2KG397500, Pavir.2KG464000, Pavir.2KG479600, Pavir.2KG529800, Pavir.2KG534600, Pavir.2KG565300, Pavir.2NG029100, Pavir.2NG038200, Pavir.2NG044800, Pavir.2NG055100, Pavir.2NG086700, Pavir.2NG150900, Pavir.2NG151500, Pavir.2NG153000, Pavir.2NG197800, Pavir.2NG212800, Pavir.2NG244700, Pavir.2NG246300, Pavir.2NG256600, Pavir.2NG260300, Pavir.2NG265400,
Pavir.2NG279700, Pavir.2NG281900, Pavir.2NG290700, Pavir.2NG318800, Pavir.2NG326400, Pavir.2NG329200, Pavir.2NG368000, Pavir.2NG377500, Pavir.2NG387900, Pavir.2NG392100, Pavir.2NG413100, Pavir.2NG413200, Pavir.2NG417600, Pavir.2NG417700, Pavir.2NG420000, Pavir.2NG436300, Pavir.2NG456900, Pavir.2NG502800, Pavir.2NG509400, Pavir.2NG579300, Pavir.2NG600900, Pavir.2NG648200, Pavir.2NG651300, Pavir.3KG011100, Pavir.3KG011600,
Pavir.3KG019300, Pavir.3KG020500, Pavir.3KG059700, Pavir.3KG063500, Pavir.3KG065800, Pavir.3KG073000, Pavir.3KG088900, Pavir.3KG091700, Pavir.3KG125100, Pavir.3KG137000, Pavir.3KG138300, Pavir.3KG156700, Pavir.3KG174800, Pavir.3KG177700, Pavir.3KG187200, Pavir.3KG198300, Pavir.3KG201800, Pavir.3KG203200, Pavir.3KG217700, Pavir.3KG238600, Pavir.3KG260400, Pavir.3KG321800, Pavir.3KG343400, Pavir.3KG362100, Pavir.3KG366500,
Pavir.3KG394100, Pavir.3KG411900, Pavir.3KG432500, Pavir.3KG459700, Pavir.3KG461900, Pavir.3KG508500, Pavir.3KG522500, Pavir.3KG542200, Pavir.3KG550300, Pavir.3KG551800, Pavir.3KG557600, Pavir.3KG560900, Pavir.3KG566600, Pavir.3NG021500, Pavir.3NG086300, Pavir.3NG092700, Pavir.3NG111100, Pavir.3NG125500, Pavir.3NG126100, Pavir.3NG128900, Pavir.3NG141100, Pavir.3NG149500, Pavir.3NG169100, Pavir.3NG186000, Pavir.3NG187000,
Pavir.3NG187100, Pavir.3NG244200, Pavir.3NG255800, Pavir.3NG261700, Pavir.3NG296300, Pavir.4KG030400, Pavir.4KG046400, Pavir.4KG075200, Pavir.4KG077500, Pavir.4KG077600, Pavir.4KG079400, Pavir.4KG080100, Pavir.4KG097400, Pavir.4KG116100, Pavir.4KG128100, Pavir.4KG209400, Pavir.4KG220200, Pavir.4KG227100, Pavir.4KG232400, Pavir.4KG236500, Pavir.4KG257300, Pavir.4KG297700, Pavir.4KG316800, Pavir.4KG323400, Pavir.4KG334500,
Pavir.4KG375400, Pavir.4KG377000, Pavir.4KG389600, Pavir.4KG391700, Pavir.4NG005300, Pavir.4NG028800, Pavir.4NG048600, Pavir.4NG089300, Pavir.4NG146600, Pavir.4NG174300, Pavir.4NG190800, Pavir.4NG192500, Pavir.4NG254900, Pavir.4NG259600, Pavir.4NG286900, Pavir.4NG289200, Pavir.4NG289500, Pavir.4NG322500, Pavir.4NG333400, Pavir.5KG004000, Pavir.5KG021400, Pavir.5KG024000, Pavir.5KG035000, Pavir.5KG044300, Pavir.5KG055300,
Pavir.5KG187200, Pavir.5KG223500, Pavir.5KG241300, Pavir.5KG254600, Pavir.5KG293300, Pavir.5KG393600, Pavir.5KG399200, Pavir.5KG408600, Pavir.5KG428300, Pavir.5KG449400, Pavir.5KG509900, Pavir.5KG531400, Pavir.5KG581300, Pavir.5KG614600, Pavir.5KG627300, Pavir.5KG647000, Pavir.5KG674000, Pavir.5KG681200, Pavir.5KG686300, Pavir.5KG693600, Pavir.5KG710400, Pavir.5KG715000, Pavir.5KG772500, Pavir.5KG780200, Pavir.5NG005600,
Pavir.5NG092300, Pavir.5NG092400, Pavir.5NG126500, Pavir.5NG149200, Pavir.5NG171000, Pavir.5NG181300, Pavir.5NG184100, Pavir.5NG184200, Pavir.5NG211400, Pavir.5NG225900, Pavir.5NG226500, Pavir.5NG315300, Pavir.5NG348000, Pavir.5NG356700, Pavir.5NG359800, Pavir.5NG367500, Pavir.5NG375800, Pavir.5NG395100, Pavir.5NG431200, Pavir.5NG439200, Pavir.5NG440300, Pavir.5NG441000, Pavir.5NG443200, Pavir.5NG447700, Pavir.5NG466100,
Pavir.5NG509100, Pavir.5NG512600, Pavir.5NG535600, Pavir.5NG539500, Pavir.5NG557000, Pavir.5NG574400, Pavir.5NG589400, Pavir.5NG623500, Pavir.5NG642300, Pavir.5NG644100, Pavir.6KG029400, Pavir.6KG048100, Pavir.6KG067500, Pavir.6KG074100, Pavir.6KG074400, Pavir.6KG080000, Pavir.6KG100800, Pavir.6KG118500, Pavir.6KG153700, Pavir.6KG156300, Pavir.6KG165700, Pavir.6KG174300, Pavir.6KG176100, Pavir.6KG176200, Pavir.6KG187600,
Pavir.6KG202000, Pavir.6KG227800, Pavir.6KG228000, Pavir.6KG236100, Pavir.6KG249100, Pavir.6KG258700, Pavir.6KG262600, Pavir.6KG279800, Pavir.6KG361300, Pavir.6KG361500, Pavir.6KG363800, Pavir.6KG368100, Pavir.6KG369400, Pavir.6KG379000, Pavir.6KG410500, Pavir.6KG415100, Pavir.6KG415700, Pavir.6NG008500, Pavir.6NG058900, Pavir.6NG088000, Pavir.6NG088400, Pavir.6NG094100, Pavir.6NG105500, Pavir.6NG133900, Pavir.6NG160900,
Pavir.6NG173800, Pavir.6NG184200, Pavir.6NG217600, Pavir.6NG240700, Pavir.6NG241300, Pavir.6NG263100, Pavir.6NG289000, Pavir.6NG333700, Pavir.6NG337600, Pavir.6NG362800, Pavir.6NG363600, Pavir.7KG001000, Pavir.7KG002000, Pavir.7KG017400, Pavir.7KG056800, Pavir.7KG091200, Pavir.7KG105000, Pavir.7KG117800, Pavir.7KG129000, Pavir.7KG130900, Pavir.7KG195000, Pavir.7KG196400, Pavir.7KG212000, Pavir.7KG227500, Pavir.7KG231700,
Pavir.7KG251800, Pavir.7KG255200, Pavir.7KG264300, Pavir.7KG276200, Pavir.7KG294800, Pavir.7KG320600, Pavir.7KG323000, Pavir.7KG347600, Pavir.7KG362900, Pavir.7KG376900, Pavir.7KG386900, Pavir.7KG418300, Pavir.7KG421800, Pavir.7NG012100, Pavir.7NG017400, Pavir.7NG044800, Pavir.7NG061200, Pavir.7NG109200, Pavir.7NG114600, Pavir.7NG143700, Pavir.7NG148800, Pavir.7NG150700, Pavir.7NG154000, Pavir.7NG185900, Pavir.7NG209500,
Pavir.7NG254600, Pavir.7NG255500, Pavir.7NG285600, Pavir.7NG329900, Pavir.7NG370900, Pavir.7NG377700, Pavir.7NG388800, Pavir.7NG406600, Pavir.7NG409700, Pavir.7NG420500, Pavir.7NG420600, Pavir.8KG013300, Pavir.8KG062800, Pavir.8KG082500, Pavir.8KG113900, Pavir.8KG114800, Pavir.8KG140600, Pavir.8KG175800, Pavir.8KG183400, Pavir.8KG188600, Pavir.8KG189200, Pavir.8KG206400, Pavir.8KG207300, Pavir.8KG210200, Pavir.8KG222800,
Pavir.8KG229400, Pavir.8KG234500, Pavir.8KG255300, Pavir.8KG261700, Pavir.8KG274600, Pavir.8KG283300, Pavir.8KG291000, Pavir.8KG301300, Pavir.8KG301500, Pavir.8KG329600, Pavir.8KG348100, Pavir.8KG362700, Pavir.8KG365600, Pavir.8KG365800, Pavir.8KG377400, Pavir.8KG398600, Pavir.8NG007400, Pavir.8NG014000, Pavir.8NG016800, Pavir.8NG020800, Pavir.8NG030400, Pavir.8NG037400, Pavir.8NG037500, Pavir.8NG049400, Pavir.8NG063600,
Pavir.8NG073900, Pavir.8NG096800, Pavir.8NG118400, Pavir.8NG124000, Pavir.8NG174900, Pavir.8NG227000, Pavir.8NG229700, Pavir.8NG243000, Pavir.8NG307600, Pavir.8NG329100, Pavir.8NG351400, Pavir.9KG026900, Pavir.9KG035500, Pavir.9KG044400, Pavir.9KG044600, Pavir.9KG057600, Pavir.9KG090500, Pavir.9KG092700, Pavir.9KG128300, Pavir.9KG139000, Pavir.9KG174300, Pavir.9KG178000, Pavir.9KG187200, Pavir.9KG199600, Pavir.9KG254700,
Pavir.9KG264700, Pavir.9KG290600, Pavir.9KG303000, Pavir.9KG328000, Pavir.9KG329500, Pavir.9KG334400, Pavir.9KG349400, Pavir.9KG351700, Pavir.9KG374200, Pavir.9KG375100, Pavir.9KG381100, Pavir.9KG384000, Pavir.9KG390500, Pavir.9KG404200, Pavir.9KG434000, Pavir.9KG474200, Pavir.9KG474300, Pavir.9KG535300, Pavir.9KG538100, Pavir.9KG569100, Pavir.9KG571400, Pavir.9KG580600, Pavir.9KG618900, Pavir.9KG654600, Pavir.9NG011800,
Pavir.9NG012100, Pavir.9NG047900, Pavir.9NG054900, Pavir.9NG074000, Pavir.9NG099700, Pavir.9NG113400, Pavir.9NG139000, Pavir.9NG165200, Pavir.9NG196100, Pavir.9NG197400, Pavir.9NG202800, Pavir.9NG248700, Pavir.9NG248900, Pavir.9NG267900, Pavir.9NG294900, Pavir.9NG302400, Pavir.9NG314600, Pavir.9NG346200, Pavir.9NG349100, Pavir.9NG374600, Pavir.9NG426800, Pavir.9NG465600, Pavir.9NG475200, Pavir.9NG475600, Pavir.9NG527900,
Pavir.9NG536800, Pavir.9NG573000, Pavir.9NG579500, Pavir.9NG586900, Pavir.9NG590300, Pavir.9NG601200, Pavir.9NG608200, Pavir.9NG633100, Pavir.9NG658300, Pavir.9NG660100, Pavir.9NG687900, Pavir.9NG690000, Pavir.9NG722400, Pavir.9NG748800, Pavir.9NG754900, Pavir.9NG756000, Pavir.9NG798400, Pavir.9NG824700, Pavir.J012700, Pavir.J026500, Pavir.J037500, Pavir.J037700, Pavir.J037900, Pavir.J043900, Pavir.J049800,
Pavir.J055000, Pavir.J056900, Pavir.J104700, Pavir.J122700, Pavir.J132800, Pavir.J132900, Pavir.J142900, Pavir.J155900, Pavir.J168800, Pavir.J179200, Pavir.J186700, Pavir.J272800, Pavir.J297600, Pavir.J330300, Pavir.J350100, Pavir.J369400, Pavir.J409700, Pavir.J454000, Pavir.J484600, Pavir.J498800, Pavir.J507400, Pavir.J538500, Pavir.J579000, Pavir.J599000, Pavir.J599100,
Pavir.J643600, Pavir.J652400, Pavir.J674400, Pavir.J699300, Pavir.J720600, Pavir.J733300
